Glycerophospholipid metabolism in Chloracidobacterium thermophilum B

Class: Membrane lipid metabolism. Proteins placed by automatic annotation (unreviewed entries).

Member: glycerol-3-phosphate dehydrogenase [NAD(P)(+)] (EC 1.1.1.94); glycerol-3-phosphate dehydrogenase (NAD(+)) (EC 1.1.1.8). Genes: gpsA (Cabther_A1653, G2LJB4)
  sn-glycerol 3-phosphate + NAD(+) = dihydroxyacetone phosphate + NADH + H(+) [RHEA:11092]
  sn-glycerol 3-phosphate + NADP(+) = dihydroxyacetone phosphate + NADPH + H(+) [RHEA:11096]
